Phosphatidylinositol phosphate biosynthesis in Kitasatospora viridis

Class: Phospholipid metabolism. Proteins placed by automatic annotation (unreviewed entries).

Member. Genes: FHX73_11162 (A0A561UAL2)
  1,2-di-(9Z-octadecenoyl)-sn-glycero-3-cytidine-5'-diphosphate + 1D-myo-inositol 3-phosphate = 1,2-di-(9Z-octadecenoyl)-sn-glycero-3-phospho-(1D-myo-inositol-3-phosphate) + CMP + H(+) [RHEA:61216]
  a CDP-1,2-diacyl-sn-glycerol + 1D-myo-inositol 3-phosphate = a 1,2-diacyl-sn-glycero-3-phospho-(1D-myo-inositol-3-phosphate) + CMP + H(+) [RHEA:60504]
